One subsystem of KBase model GCF_000021965.1, a genome-scale metabolic model of Methanosphaerula palustris E1-9c: 3 reactions and 1 gene.
The model file names no subsystems; reactions are grouped by the subsystem or pathway that their identifiers have in BiGG, VMH, KEGG or MetaCyc, so a group may be only a fragment of its pathway.

1. ATP:propanoate adenylyltransferase, EC 6.2.1.1, 6.2.1.17
   PPi + Propionyladenylate → ATP + Propionate  (cytosol)
   Genes: acs and acs
   KEGG R01354

2. Propanoate:CoA ligase (ADP-forming), EC 6.2.1.13
   ATP + CoA + Propionate ⇌ ADP + Phosphate + Propionyl-CoA  (cytosol)
   Genes: acs and acs
   KEGG R00920

3. Propionyladenylate:CoA propionyltransferase, EC 6.2.1.1, 6.2.1.17
   CoA + Propionyladenylate → AMP + H+ + Propionyl-CoA  (cytosol)
   Genes: acs and acs
   KEGG R00926

Subsystem: Propanoate metabolism